Organism: Mus musculus
Source: Rat Genome Database disease ontology annotations
Evidence codes: ISO sequence orthology

Genes annotated directly (9):
- Cbx7 (chromobox 7): ISO PMID:18701502
- Cga (glycoprotein hormones, alpha subunit): ISO from CTD PMID:10566621
- Hras (Hras proto-oncogene, GTPase): ISO from CTD; ISO from OMIM
- Minpp1 (multiple inositol polyphosphate histidine phosphatase 1): ISO from CTD; ISO from OMIM; ISO from ClinVar PMID:25741868
- Nras (Nras proto-oncogene, GTPase): ISO from OMIM; ISO from CTD PMID:12727991; ISO from ClinVar PMID:12727991
- Pax8 (paired box 8): ISO from CTD PMID:15785241
- Pparg (peroxisome proliferator activated receptor gamma): ISO from CTD PMID:15785241
- Pten (phosphatase and tensin homolog): ISO from ClinVar
- Srgap1 (SLIT-ROBO Rho GTPase activating protein 1): ISO from CTD; ISO from OMIM; ISO from ClinVar PMID:25741868

Disease: Follicular Thyroid Cancer
Identifier: DOID:9006494
Synonyms: NMTC2; SRGAP1-RELATED CONDITION; THYROID CANCER, NONMEDULLARY, 2
Parent terms: is a thyroid cancer
